Lysine biosynthesis in Candidatus Trichorickettsia mobilis

Genome GCF_963422225.1 (Alphaproteobacteria); 6 of 12 orthologous groups present.

- MetL1, Aspartate kinase (COG0527; EC 2.7.2.4): R2I74_RS05970 (WP_316355324.1, 394 aa)
- Asd, Aspartate-semialdehyde dehydrogenase (COG0136; EC 1.2.1.11): R2I74_RS07185 (WP_316354938.1, 338 aa)
- DapA, 4-hydroxy-tetrahydrodipicolinate synthase (COG0329; EC 4.3.3.7): R2I74_RS01265 (WP_316353293.1, 293 aa)
- DapB, 4-hydroxy-tetrahydrodipicolinate reductase (COG0289; EC 1.17.1.8): R2I74_RS01255 (WP_316353291.1, 244 aa)
- DapD, Tetrahydrodipicolinate N-succinyltransferase (COG2171; EC 2.3.1.117): R2I74_RS04845 (WP_316354223.1, 275 aa)
- DapF, Diaminopimelate epimerase (COG0253; EC 5.1.1.7): R2I74_RS00250 (WP_316353052.1, 272 aa)
Not found in this genome: AbgB (COG1473), LysA (COG0019), ARO8 (COG1167), LysX (COG0189), Lys2b (COG3320), Saccharopine reductase (COG1748)
